Organism: Syntrophus aciditrophicus SB. Proteins placed by automatic annotation (unreviewed entries).

Sub-pathway: AMP from IMP
Step 2 of 2: adenylosuccinate lyase (EC 4.3.2.2). Genes: SYN_00426 (Q2LSQ1)
  (2S)-2-[5-amino-1-(5-phospho-beta-D-ribosyl)imidazole-4-carboxamido]succinate = 5-amino-1-(5-phospho-beta-D-ribosyl)imidazole-4-carboxamide + fumarate [RHEA:23920]
  N(6)-(1,2-dicarboxyethyl)-AMP = fumarate + AMP [RHEA:16853]

Pathway: AMP biosynthesis via de novo pathway (purine metabolism) in Syntrophus aciditrophicus SB.
